Carbapenem biosynthesis - Sulfurimonas paralvinellae
KEGG pathway spal00332
Organism: Sulfurimonas paralvinellae (Prokaryotes > Bacteria > Campylobacterota > Sulfurimonas)
Projected from a reference pathway through KEGG orthologs, so not all of it need apply to this organism.
Class: Metabolism > Biosynthesis of other secondary metabolites

Carbapenems are broad-spectrum beta-lactam antibiotics, which are often considered as the antibiotics of last resort. A naturally occurring carbapenem, thienamycin, was first discovered in Streptomyces cattleya. This diagram shows how a simple carbapenem, carbapenem-3-carboxylate, is synthesized from malonyl-CoA and pyrroline-5-carboxylate. For structurally complex carbapenems, such as thienamycin, olivanic acid, epi-thienamycin and carbapenems of the OA-6129 group, uncertainty remains about the mechanism and timing for the inversion of the C-5 carbapenam bridgehead, the desaturation of the C-2/C-3 bond and the attachment of the C-2 and C-6 side chains.

Reactions:
* L-Glutamate => L-Glutamyl 5-phosphate. ATP + L-Glutamate <=> ADP + L-Glutamyl 5-phosphate (R00239, EC 2.7.2.11). Catalysed by glutamate 5-kinase: proB (FM071_03165).
* L-Glutamyl 5-phosphate => L-Glutamate 5-semialdehyde. L-Glutamate 5-semialdehyde + Orthophosphate + NADP+ <=> L-Glutamyl 5-phosphate + NADPH + H+ (R03313, EC 1.2.1.41). Catalysed by glutamate-5-semialdehyde dehydrogenase: FM071_03410.
